# Lipid metabolism > lipid trafficking > endoplasmic reticulum-plasma membrane lipid transfer

Organism: Phyllostachys edulis
Source: MapMan bin assignment (PLAZA 5.0)

Lipid metabolism > lipid trafficking > endoplasmic reticulum-plasma membrane lipid transfer > lipid transfer protein (ORP3a) (2):
PH02Gene00180 PH02Gene03537

Lipid metabolism > lipid trafficking > endoplasmic reticulum-plasma membrane lipid transfer > endoplasmic reticulum-plasma membrane tethering protein (SYTa/b/c) (4):
- PH02Gene05107
- PH02Gene14659
- PH02Gene37044
- PH02Gene43703

Identifier: 5.8.1
Parent bin: Lipid metabolism > lipid trafficking
Child terms with annotated genes: Lipid metabolism > lipid trafficking > endoplasmic reticulum-plasma membrane lipid transfer > lipid transfer protein (ORP3a) (2); Lipid metabolism > lipid trafficking > endoplasmic reticulum-plasma membrane lipid transfer > endoplasmic reticulum-plasma membrane tethering protein (SYTa/b/c) (4)
